glycolysis I

Organism: Solanum tuberosum
Source: PotatoCyc_SGN Gramene table (computationally predicted pathway/genome database)

Reactions in order:
1. an [HPr protein]-Nπ-phospho-L-histidine [in] + D-glucopyranose [out] => D-glucopyranose 6-phosphate [in] + an [HPr]-L-histidine [in] (EC 2.7.1.199; TRANS-RXN-157; location: inner membrane (sensu Gram-negative Bacteria))
   no enzyme is linked to this step in the database
2. α-D-glucose 6-phosphate <=> β-D-fructofuranose 6-phosphate (EC 5.3.1.9; PGLUCISOM-RXN)
   enzyme: GLUCOSE-6-PHOSPHATE ISOMERASE, encoded by SGNU270415, SGNU270973
3. ATP + β-D-fructofuranose 6-phosphate => H+ + ADP + β-D-fructofuranose 1,6-bisphosphate (EC 2.7.1.11; 6PFRUCTPHOS-RXN)
   no enzyme is linked to this step in the database
4. β-D-fructofuranose 1,6-bisphosphate <=> glycerone phosphate + D-glyceraldehyde 3-phosphate (EC 4.1.2.13; F16ALDOLASE-RXN)
   enzyme: FRUCTOSE BISPHOSPHATE ALDOLASE, encoded by SGNU286915, SGNU269227, SGNU286917, SGNU269226
   enzyme: FRUCTOSE-BISPHOSPHATE ALDOLASE, encoded by SGNU268532, SGNU268113, SGNU268787, SGNU271292, SGNU288110, SGNU286664, SGNU268788, SGNU268786
   enzyme: ALDOLASE, encoded by SGNU275307
5. glycerone phosphate <=> D-glyceraldehyde 3-phosphate (EC 5.3.1.1; TRIOSEPISOMERIZATION-RXN)
   enzyme: TRIOSEPHOSPHATE ISOMERASE, encoded by SGNU268999, SGNU268998, SGNU268997
6. D-glyceraldehyde 3-phosphate + phosphate + NAD+ <=> H+ + 3-phospho-D-glyceroyl phosphate + NADH (EC 1.2.1.12; GAPOXNPHOSPHN-RXN)
   enzyme: glyceraldehyde-3-phosphate dehydrogenase, encoded by SGNU269582, SGNU269580, SGNU287467, SGNU289723, SGNU269581
   enzyme: GLYCERALDEHYDE-3-PHOSPHATE DEHYDROGENASE, encoded by SGNU268316, SGNU286807, SGNU295796, SGNU274090, SGNU268317
   enzyme: NAD-DEPENDENT GLYCERALDEHYDE-3-PHOSPHATE DEHYDROGENASE, encoded by SGNU275836
   follows step 4
7. 3-phospho-D-glyceroyl phosphate + ADP <=> 3-phospho-D-glycerate + ATP (EC 2.7.2.3; PHOSGLYPHOS-RXN)
   enzyme: PHOSPHOGLYCERATE KINASE, encoded by SGNU269260, SGNU268934, SGNU287288
8. 3-phospho-D-glycerate <=> 2-phospho-D-glycerate (EC 5.4.2.11; RXN-15513)
   no enzyme is linked to this step in the database
9. 2-phospho-D-glycerate <=> phosphoenolpyruvate + H2O (EC 4.2.1.11; 2PGADEHYDRAT-RXN)
   enzyme: ENOLASE, encoded by SGNU275052, SGNU273405
10. H+ + phosphoenolpyruvate + ADP => pyruvate + ATP (EC 2.7.1.40; PEPDEPHOS-RXN)
   enzyme: PYRUVATE KINASE, encoded by SGNU269594, SGNU269889, SGNU273210, SGNU298988, SGNU271035, SGNU287474, SGNU287218, SGNU276690, SGNU273290, SGNU280469, SGNU271036, SGNU287473, SGNU290981, SGNU273289, SGNU269362, SGNU269128, SGNU275538

Alternative and reverse reactions (not steps of the forward route):
- reverse (gluconeogenic) reaction: β-D-fructofuranose 1,6-bisphosphate + H2O => β-D-fructofuranose 6-phosphate + phosphate (EC 3.1.3.11; F16BDEPHOS-RXN; location: periplasm (sensu Gram-negative Bacteria), cytosol)
   enzyme: FRUCTOSE-BISPHOSPHATASE, encoded by SGNU296625, SGNU287718, SGNU270155, SGNU277852, SGNU289679, SGNU293592, SGNU270156
- reverse (gluconeogenic) reaction: H2O + pyruvate + ATP <=> 2 H+ + phosphate + phosphoenolpyruvate + AMP (EC 2.7.9.2; PEPSYNTH-RXN)
   no enzyme is linked to this step in the database
- alternative to step 8: 3-phospho-D-glycerate <=> 2-phospho-D-glycerate (EC 5.4.2.12; 3PGAREARR-RXN)
   no enzyme is linked to this step in the database

Genes (58): SGNU296625, SGNU287718, SGNU270155, SGNU277852, SGNU289679, SGNU293592, SGNU270156, SGNU270415, SGNU270973, SGNU286915, SGNU268532, SGNU269227, SGNU286917, SGNU268113, SGNU268787, SGNU269226, SGNU271292, SGNU288110, SGNU275307, SGNU286664, SGNU268788, SGNU268786, SGNU268999, SGNU268998, SGNU268997, SGNU269582, SGNU268316, SGNU286807, SGNU269580, SGNU287467, SGNU295796, SGNU275836, SGNU289723, SGNU274090, SGNU269581, SGNU268317, SGNU269260, SGNU268934, SGNU287288, SGNU275052, SGNU273405, SGNU269594, SGNU269889, SGNU273210, SGNU298988, SGNU271035, SGNU287474, SGNU287218, SGNU276690, SGNU273290, SGNU280469, SGNU271036, SGNU287473, SGNU290981, SGNU273289, SGNU269362, SGNU269128, SGNU275538

Identifier: GLYCOLYSIS
Synonyms: Embden-Meyerhof pathway; Embden-Meyerhof-Parnas pathway; EMP pathway; glycolysis (plastidic)
Pathway class: Glycolysis
Part of: superpathway of glycolysis+Entner-Doudoroff
Linked pathways: pyruvate -> pyruvate dehydrogenase complex -> Amino Acid Biosynthesis; 3-phospho-D-glycerate -> serine biosynthesis; β-D-fructofuranose 6-phosphate -> D-allose degradation -> mannose degradation -> D-sorbitol degradation II
Evidence in the reference record: experimental

Summary (from the reference record of this pathway):
General Information: The glycolysis pathway represented here is also known as the 'Embden-Meyerhof-Parnas pathway'. First identified in yeast cells and mammalian tissue, it is now also seen as the 'central' metabolic pathway in plants, and can be found, if at least in part, in all organisms. Glycolysis has evolved as a catabolic anaerobic pathway that fulfills two essential functions: i) it oxidizes hexoses to generate ATP, reductants and pyruvate, and ii) it is an amphibolic pathway (pathway that involves both catabolism and anabolism) because it can reversibly produce hexoses from various low-molecular weight molecules. The ultimate purpose of the pathway is to convert carbon in its reduced form in storage carbohydrates (e.g. glycogen, starch and simpler carbohydrates such as sucrose, D-glucose and D-galactose). In plants, glycolysis is the predominant pathway fueling respiration (see TCA cycle II (plants and fungi)) because, unlike animal mitochondria, plant mitochondria rarely respire fatty acids. In plants, this pathway occurs in two different subcellular locations: the cytosol and plastids, which are the sites of sucrose degradation III (sucrose invertase) and starch degradation I, respectively. Whereas the plastidic glycolysis pathway (this pathway) is identical to the conventional microbial glycolysis, the cytosolic pathway (see glycolysis IV (plant cytosol)) is slightly modified. These pathways can interact with one another though the action of highly selective transporters present in the inner plastid envelope. In chloroplasts in the dark, as well as in plastids of non-photosynthetic tissues, the primary function of glycolysis I (from glucose 6-phosphate) is the degradation of starch to generate carbon skeletons, reductants and ATP for anabolic pathways such as that of fatty acid biosynthesis initiation I via pyruvate decarboxylation to acetyl CoA. In the cytosol, the same products are generated from the degradation of sucrose via glycolysis IV (plant cytosol). In developing oil seeds, phosphoenoylpyruvate derived from glycolysis IV (plant cytosol) is transported from the cytosol to plastids, where it is further converted to pyruvate then acetyl-CoA to fuel fatty acid and oil biosynthesis[PMID 17892448, 17557808]. The pathway starts with β-D-glucose 6-phosphate, which is made available from a variety of sources (in the plant plastids, it results from starch degradation I). The first committed step of glycolysis is the reversible conversion of β-D-glucose 6-phosphate into β-D-fructofuranose 6-phosphate by an hexose phosphate isomerase, which changes the pyranose configuration of glucose into the furanose configuration of fructose. The second step is catalyzed by a phosphofructokinase in the presence of ATP; this step is irreversible (in the cytosol of plants, see sucrose degradation III (sucrose invertase), an alternative enzyme uses diphosphate instead of ATP). The third step is catalyzed by an aldolase which cleaves fructose 1,6-bisphosphate into interconvertable (they are keto-enol tautomers) two three-carbon fragments: D-glyceraldehyde 3-phosphate and dihydroxyacetone phosphate. The interconversion of these tautomers is facilitated by a triose phosphate isomerase. The following reaction, which adds one phosphate residue to D-glyceraldehyde 3-phosphate to form 1,3-bisphospho-D-glycerate, is freely reversible and requires NAD+ and phosphate. The next step releases one molecule of ATP during the conversion of 1,3-bisphospho-D-glycerate into 3-phospho-D-glycerate by a Mg2+-dependent glyceraldehyde-3-phosphate kinase. The next step requires little energy change and leads to the reversible transfer of a phosphate group from the 3- to the 2-hydroxyl group of glycerate, leading to the formation of 2-phospho-D-glycerate. The removal of a molecule of water by an enolase in the presence of Mg2+ converts 2-phospho-D-glycerate into phosphoenolpyruvate (PEP). The final step of glycolysis involves the ketolization of PEP to pyruvate by a pyruvate kinase, leading to the release of a molecule of ATP. Note on the sucrose-starch relationship: Sucrose and starch biosyntheses are compartmentalized. Sucrose is synthesized in the cytosol, whereas starch is produced in the plastids. The two metabolic route intersect however at the level of 3-phospho-D-glycerate, which can be translocated across the chloroplast membrane via a 3PGA/Pi translocator.
